RNA degradation - Turicibacter sanguinis
KEGG pathway tsg03018
Organism: Turicibacter sanguinis (Prokaryotes > Bacteria > other Bacillota > Turicibacter)
Genes are placed on KEGG's reference pathway by orthology. The organism may not use every step.
Class: Genetic Information Processing > Folding, sorting and degradation

Genes
- eno (HLK68_06985): phosphopyruvate hydratase [K01689; EC 4.2.1.11]
- pnp (HLK68_13140): polyribonucleotide nucleotidyltransferase [K00962; EC 2.7.7.8]
- rnr (HLK68_07005): ribonuclease R [K12573; EC 3.1.13.1]
- HLK68_04505: DEAD/DEAH box helicase [K05592; EC 5.6.2.7]
- HLK68_09260: DEAD/DEAH box helicase [K05592; EC 5.6.2.7]
- HLK68_11105: DEAD/DEAH box helicase [K05592; EC 5.6.2.7]
- rny (HLK68_09475): ribonuclease Y [K18682; EC 3.1.-.-]
- HLK68_05830: ribonuclease J [K12574; EC 3.1.-.-]
- HLK68_13110: ribonuclease J [K12574; EC 3.1.-.-]
- pfkA (HLK68_01140): 6-phosphofructokinase [K00850; EC 2.7.1.11]
- dnaK (HLK68_13320): molecular chaperone DnaK [K04043]
- groL (HLK68_06640): chaperonin GroEL [K04077; EC 5.6.1.7]
- HLK68_02465: RNA degradosome polyphosphate kinase [K00937; EC 2.7.4.1]
